esterified suberin biosynthesis

Organism: Zostera marina
Source: ZmarinaCyc enzyme list, placed on PMN pathways by enzyme name (computationally predicted pathway/genome database)

Identifier: PWY-7120
Pathway class: Metabolic Clusters; Plant Cell Structures
Linked pathways: 16-hydroxypalmitate -> suberin monomers biosynthesis
Evidence in the reference record: experimental
References: PMID 19759341, 19846769, 17259262

Summary (from the reference record of this pathway):
Suberin is a polymeric plant cell wall constituent mainly found in the epidermal tissues of underground plant parts. Suberin consists of two domains, a polyaromatic and a polyaliphatic domain. The polyaromatics are predominately located within the primary cell wall, and the polyaliphatics are located between the primary cell wall and the plasmalemma. The two domains are supposed to be cross-linked. Esterification of the different aliphatic monomers to the aromatic components and glycerol may be an important means of achieving the cross-linking that is required to form a protective hydrophobic polymeric matrix [PMID 19846769].

Reaction steps:
1. feruloyl-CoA + 16-hydroxypalmitate => coenzyme A + 16-feruloyloxypalmitate (EC 2.3.1.188; RXN-10749)
   enzyme: omega-hydroxypalmitate O-feruloyl transferase, encoded by Zosma02g03750, Zosma05g09600, Zosma03g30650, Zosma1383g00040

Genes (4): Zosma02g03750, Zosma05g09600, Zosma03g30650, Zosma1383g00040
